Organism: Litoreibacter janthinus. Proteins placed by automatic annotation (unreviewed entries).

Sub-pathway: 7,8-dihydrofolate from 2-amino-4-hydroxy-6-hydroxymethyl-7,8-dihydropteridine diphosphate and 4-aminobenzoate
Step 1 of 2: dihydropteroate synthase (EC 2.5.1.15). Genes: SAMN04488002_2885 (A0A1I6HDU7)
  (7,8-dihydropterin-6-yl)methyl diphosphate + 4-aminobenzoate = 7,8-dihydropteroate + diphosphate [RHEA:19949]
Step 2 of 2: tetrahydrofolate synthase (EC 6.3.2.17); dihydrofolate synthase (EC 6.3.2.12). Genes: SAMN04488002_0679 (A0A1I6G0H0)
  (6S)-5,6,7,8-tetrahydrofolyl-(gamma-L-Glu)(n) + L-glutamate + ATP = (6S)-5,6,7,8-tetrahydrofolyl-(gamma-L-Glu)(n+1) + ADP + phosphate + H(+) [RHEA:10580]
  7,8-dihydropteroate + L-glutamate + ATP = 7,8-dihydrofolate + ADP + phosphate + H(+) [RHEA:23584]
  (6R)-5,10-methylenetetrahydrofolyl-(gamma-L-Glu)(n) + L-glutamate + ATP = (6R)-5,10-methylenetetrahydrofolyl-(gamma-L-Glu)(n+1) + ADP + phosphate + H(+) [RHEA:51912]
  10-formyltetrahydrofolyl-(gamma-L-Glu)(n) + L-glutamate + ATP = 10-formyltetrahydrofolyl-(gamma-L-Glu)(n+1) + ADP + phosphate + H(+) [RHEA:51904]

Not placed at a step:
Other members. Genes: SAMN04488002_0037 (A0A1I6FPT2)

Pathway: tetrahydrofolate biosynthesis (cofactor biosynthesis) in Litoreibacter janthinus.
